A KEGG organism pathway
Organism: Clostridium chauvoei (Prokaryotes > Bacteria > Clostridia > Clostridium)
Projected from a reference pathway through KEGG orthologs, so not all of it need apply to this organism.

## Reaction sequence 1
Step 1: Tetrahydrofolate <=> 5,10-Methylenetetrahydrofolate. 5,10-Methylenetetrahydrofolate + Glycine + H2O <=> Tetrahydrofolate + L-Serine (R00945, EC 2.1.2.1). Catalysed by glycine hydroxymethyltransferase: BTM20_08775.
Step 2: 5,10-Methylenetetrahydrofolate <=> 5,10-Methenyltetrahydrofolate. 5,10-Methylenetetrahydrofolate + NADP+ <=> 5,10-Methenyltetrahydrofolate + NADPH (R01220, EC 1.5.1.5). Catalysed by methylenetetrahydrofolate dehydrogenase (NADP+) / methenyltetrahydrofolate cyclohydrolase: BTM20_08030.
Step 3: 5,10-Methenyltetrahydrofolate <=> 10-Formyltetrahydrofolate. 5,10-Methenyltetrahydrofolate + H2O <=> 10-Formyltetrahydrofolate + H+ (R01655, EC 3.5.4.9). Catalysed by methylenetetrahydrofolate dehydrogenase (NADP+) / methenyltetrahydrofolate cyclohydrolase: BTM20_08030; methenyltetrahydrofolate cyclohydrolase: BTM20_08260.
Step 4: 10-Formyltetrahydrofolate <=> Tetrahydrofolate. Tetrahydrofolate + Formate + ATP <=> ADP + Orthophosphate + 10-Formyltetrahydrofolate (R00943, EC 6.3.4.3). Catalysed by formate--tetrahydrofolate ligase: BTM20_00830.

## Further reactions
5-Methyltetrahydrofolate <=> Tetrahydrofolate. 5-Methyltetrahydrofolate + L-Homocysteine <=> Tetrahydrofolate + L-Methionine (R00946, EC 2.1.1.13). Catalysed by 5-methyltetrahydrofolate--homocysteine methyltransferase: BTM20_10450.
5,10-Methylenetetrahydrofolate <=> Dihydrofolate. dUMP + 5,10-Methylenetetrahydrofolate <=> Dihydrofolate + dTMP (R02101, EC 2.1.1.45). Catalysed by thymidylate synthase: BTM20_13015.
Dihydrofolate <=> Tetrahydrofolate. Tetrahydrofolate + NAD+ <=> Dihydrofolate + NADH + H+ (R00936, EC 1.5.1.3). Catalysed by dihydrofolate reductase: BTM20_13020.
Dihydrofolate <=> Tetrahydrofolate. Tetrahydrofolate + NADP+ <=> Dihydrofolate + NADPH + H+ (R00939, EC 1.5.1.3). Catalysed by dihydrofolate reductase: BTM20_13020.
5,10-Methylenetetrahydrofolate => 5-Methyltetrahydrofolate. 5-Methyltetrahydrofolate + NAD+ <=> 5,10-Methylenetetrahydrofolate + NADH + H+ (R07168, EC 1.5.1.54). Catalysed by methylenetetrahydrofolate reductase (NADH): BTM20_10460.
Folinic acid => 5,10-Methenyltetrahydrofolate. ATP + Folinic acid + H+ <=> ADP + Orthophosphate + 5,10-Methenyltetrahydrofolate (R02301, EC 6.3.3.2). Catalysed by 5-formyltetrahydrofolate cyclo-ligase: BTM20_12835.
5,10-Methenyltetrahydrofolate => Tetrahydrofolate. 5'-Phosphoribosylglycinamide + 5,10-Methenyltetrahydrofolate + H2O <=> 5'-Phosphoribosyl-N-formylglycinamide + Tetrahydrofolate (R04326, EC 2.1.2.2). Catalysed by phosphoribosylglycinamide formyltransferase 1: BTM20_05830.
10-Formyltetrahydrofolate => Tetrahydrofolate. L-Methionyl-tRNA + 10-Formyltetrahydrofolate <=> Tetrahydrofolate + N-Formylmethionyl-tRNA (R03940, EC 2.1.2.9). Catalysed by methionyl-tRNA formyltransferase: BTM20_06570.
10-Formyltetrahydrofolate <=> Tetrahydrofolate. 10-Formyltetrahydrofolate + 5'-Phosphoribosylglycinamide <=> Tetrahydrofolate + 5'-Phosphoribosyl-N-formylglycinamide (R04325, EC 2.1.2.2). Catalysed by phosphoribosylglycinamide formyltransferase 1: BTM20_05830.
10-Formyltetrahydrofolate <=> Tetrahydrofolate. 10-Formyltetrahydrofolate + 1-(5'-Phosphoribosyl)-5-amino-4-imidazolecarboxamide <=> Tetrahydrofolate + 1-(5'-Phosphoribosyl)-5-formamido-4-imidazolecarboxamide (R04560, EC 2.1.2.3). Catalysed by phosphoribosylaminoimidazolecarboxamide formyltransferase / IMP cyclohydrolase: BTM20_05835.
Folate => Tetrahydrofolate. Tetrahydrofolate + 2 NAD+ <=> Folate + 2 NADH + 2 H+ (R00937, EC 1.5.1.3). Catalysed by dihydrofolate reductase: BTM20_13020.
Folate => Tetrahydrofolate. Tetrahydrofolate + 2 NADP+ <=> Folate + 2 NADPH + 2 H+ (R00940, EC 1.5.1.3). Catalysed by dihydrofolate reductase: BTM20_13020.
Folate <=> Dihydrofolate. Dihydrofolate + NAD+ <=> Folate + NADH + H+ (R02235, EC 1.5.1.3). Catalysed by dihydrofolate reductase: BTM20_13020.
Folate <=> Dihydrofolate. Dihydrofolate + NADP+ <=> Folate + NADPH + H+ (R02236, EC 1.5.1.3). Catalysed by dihydrofolate reductase: BTM20_13020.

Name of this pathway: One carbon pool by folate - Clostridium chauvoei
KEGG pathway cchv00670
Class: Metabolism > Metabolism of cofactors and vitamins

## Modules complete in this genome
C1-unit interconversion, prokaryotes (M00140)
